# Glutathione metabolism - Natranaeroarchaeum sulfidigenes
KEGG pathway hara00480
Organism: Natranaeroarchaeum sulfidigenes (Prokaryotes > Archaea > Methanobacteriota > Natranaeroarchaeum)
Derived from the reference map by orthology, which does not show that the pathway is active here.
Class: Metabolism > Metabolism of other amino acids

Reactions
  L-Glutamate => gamma-L-Glutamyl-L-cysteine. ATP + L-Glutamate + L-Cysteine <=> ADP + Orthophosphate + gamma-L-Glutamyl-L-cysteine (R00894, EC 6.3.2.2). Catalysed by glutamate---cysteine ligase / carboxylate-amine ligase: AArcS_1005.
  Glutathione => Cys-Gly + L-Glutamate. Glutathione + H2O <=> Cys-Gly + L-Glutamate (R00494, EC 3.4.19.13). Catalysed by gamma-glutamyltranspeptidase / glutathione hydrolase: ggt (AArcS_0984).
  Glutathione + L-Amino acid => (5-L-Glutamyl)-L-amino acid + Cys-Gly. Glutathione + L-Amino acid <=> Cys-Gly + (5-L-Glutamyl)-L-amino acid (R01262, EC 2.3.2.2). Catalysed by gamma-glutamyltranspeptidase / glutathione hydrolase: ggt.
  R-S-Glutathione => R-S-Cysteinylglycine + L-Glutamate. R-S-Glutathione + H2O <=> R-S-Cysteinylglycine + L-Glutamate (R03916, EC 2.3.2.2). Catalysed by gamma-glutamyltranspeptidase / glutathione hydrolase: ggt.
  NADP+ => NADPH. Isocitrate + NADP+ <=> 2-Oxoglutarate + CO2 + NADPH + H+ (R00267, EC 1.1.1.42). Catalysed by isocitrate dehydrogenase: icd (AArcS_2830).
  NADP+ => NADPH. 6-Phospho-D-gluconate + NADP+ <=> D-Ribulose 5-phosphate + CO2 + NADPH + H+ (R01528, EC 1.1.1.44). Catalysed by 6-phosphogluconate dehydrogenase: gnd (AArcS_2138).
  Bis-gamma-glutamylcystine => gamma-L-Glutamyl-L-cysteine. 2 gamma-L-Glutamyl-L-cysteine + NADP+ <=> Bis-gamma-glutamylcystine + NADPH + H+ (R02742, EC 1.8.1.13). Catalysed by bis-gamma-glutamylcystine reductase: AArcS_2151.
